# Inositol phosphate metabolism - Rhodoluna sp. KAS3
KEGG pathway rhok00562
Organism: Rhodoluna sp. KAS3 (Prokaryotes > Bacteria > Actinomycetota > Rhodoluna)
The steps and any description are KEGG's general ones. This genome's genes are matched to them by orthology.
Only part of this genome's gene assignments is listed here.
Class: Metabolism > Carbohydrate metabolism

Reactions
* myo-Inositol <=> 2,4,6/3,5-Pentahydroxycyclohexanone. myo-Inositol + NAD+ <=> 2,4,6/3,5-Pentahydroxycyclohexanone + NADH + H+ (R01183, EC 1.1.1.18). Catalysed by myo-inositol 2-dehydrogenase / D-chiro-inositol 1-dehydrogenase: RKAS3_12440.
* 2,4,6/3,5-Pentahydroxycyclohexanone <=> 3D-3,5/4-Trihydroxycyclohexane-1,2-dione. 2,4,6/3,5-Pentahydroxycyclohexanone <=> 3D-3,5/4-Trihydroxycyclohexane-1,2-dione + H2O (R02782, EC 4.2.1.44). Catalysed by inosose dehydratase: RKAS3_09030, RKAS3_12450.
* 3D-3,5/4-Trihydroxycyclohexane-1,2-dione => 5-Deoxy-D-glucuronate. 3D-3,5/4-Trihydroxycyclohexane-1,2-dione + H2O <=> 5-Deoxy-D-glucuronate (R08603, EC 3.7.1.22). Catalysed by 3D-(3,5/4)-trihydroxycyclohexane-1,2-dione acylhydrolase (decyclizing): RKAS3_09070.
* 2-Deoxy-5-keto-D-gluconic acid => 2-Deoxy-5-keto-D-gluconic acid 6-phosphate. 2-Deoxy-5-keto-D-gluconic acid + ATP <=> 2-Deoxy-5-keto-D-gluconic acid 6-phosphate + ADP (R05661, EC 2.7.1.92). Catalysed by 5-dehydro-2-deoxygluconokinase: RKAS3_09110.
* 3-Oxopropanoate => Acetyl-CoA. 3-Oxopropanoate + CoA + NAD+ <=> Acetyl-CoA + CO2 + NADH + H+ (R00705, EC 1.2.1.18, 1.2.1.27). Catalysed by malonate-semialdehyde dehydrogenase (acetylating) / methylmalonate-semialdehyde dehydrogenase: RKAS3_09090.
* 3-Oxopropanoate => Acetyl-CoA. 3-Oxopropanoate + CoA + NADP+ <=> Acetyl-CoA + CO2 + NADPH + H+ (R00706, EC 1.2.1.18). Catalysed by malonate-semialdehyde dehydrogenase (acetylating) / methylmalonate-semialdehyde dehydrogenase: RKAS3_09090.
* Glycerone phosphate => D-Glyceraldehyde 3-phosphate. D-Glyceraldehyde 3-phosphate <=> Glycerone phosphate (R01015, EC 5.3.1.1). Catalysed by triosephosphate isomerase (TIM): tpiA (RKAS3_05760).
* 1D-chiro-Inositol <=> 1-Keto-D-chiro-inositol. 1D-chiro-Inositol + NAD+ <=> 1-Keto-D-chiro-inositol + NADH + H+ (R09951, EC 1.1.1.369). Catalysed by myo-inositol 2-dehydrogenase / D-chiro-inositol 1-dehydrogenase: RKAS3_12440.
